A KEGG organism pathway
Organism: Sanguibacter sp. HDW7 (Prokaryotes > Bacteria > Actinomycetota > Sanguibacter)
Derived from the reference map by orthology, which does not show that the pathway is active here.

## Reactions
  Phosphatidate => CDP-diacylglycerol. CTP + Phosphatidate <=> Diphosphate + CDP-diacylglycerol (R01799, EC 2.7.7.41). Catalysed by phosphatidate cytidylyltransferase: G7063_06050.
  1,2-Diacyl-sn-glycerol => Phosphatidate. ATP + 1,2-Diacyl-sn-glycerol <=> ADP + Phosphatidate (R02240, EC 2.7.1.107). Catalysed by diacylglycerol kinase (ATP): G7063_07665.
  sn-Glycero-3-phosphocholine => sn-Glycerol 3-phosphate + Choline. sn-Glycero-3-phosphocholine + H2O <=> Choline + sn-Glycerol 3-phosphate (R01030, EC 3.1.4.46). Catalysed by glycerophosphoryl diester phosphodiesterase: G7063_02855, G7063_13315.
  sn-Glycerol 3-phosphate <=> Glycerone phosphate. sn-Glycerol 3-phosphate + NAD+ <=> Glycerone phosphate + NADH + H+ (R00842, EC 1.1.1.94). Catalysed by glycerol-3-phosphate dehydrogenase (NAD(P)+): G7063_09920.
  1-Acyl-sn-glycerol 3-phosphate => Phosphatidate. Phosphatidate + CoA <=> 1-Acyl-sn-glycerol 3-phosphate + Acyl-CoA (R02241, EC 2.3.1.51). Catalysed by 1-acyl-sn-glycerol-3-phosphate acyltransferase: G7063_07485, G7063_08725.
  sn-Glycerol 3-phosphate <=> Glycerone phosphate. sn-Glycerol 3-phosphate + NADP+ <=> Glycerone phosphate + NADPH + H+ (R00844, EC 1.1.1.94). Catalysed by glycerol-3-phosphate dehydrogenase (NAD(P)+): G7063_09920.
  sn-Glycerol 3-phosphate <=> Glycerone phosphate. sn-Glycerol 3-phosphate + FAD <=> Glycerone phosphate + FADH2 (R00848, EC 1.1.5.3). Catalysed by glycerol-3-phosphate dehydrogenase: G7063_02145.
  sn-Glycerol 3-phosphate => CDP-glycerol. CTP + sn-Glycerol 3-phosphate <=> Diphosphate + CDP-glycerol (R00856, EC 2.7.7.39). Catalysed by glycerol-3-phosphate cytidylyltransferase: G7063_11610.
  sn-Glycero-3-phosphoethanolamine => Ethanolamine + sn-Glycerol 3-phosphate. sn-Glycero-3-phosphoethanolamine + H2O <=> Ethanolamine + sn-Glycerol 3-phosphate (R01470, EC 3.1.4.46). Catalysed by glycerophosphoryl diester phosphodiesterase: G7063_02855, G7063_13315.
  CDP-diacylglycerol => Phosphatidylglycerophosphate. CDP-diacylglycerol + sn-Glycerol 3-phosphate <=> CMP + Phosphatidylglycerophosphate (R01801, EC 2.7.8.5). Catalysed by CDP-diacylglycerol---glycerol-3-phosphate 3-phosphatidyltransferase: pgsA (G7063_06235).
  CDP-diacylglycerol + Phosphatidylglycerol => Cardiolipin. Phosphatidylglycerol + CDP-diacylglycerol <=> Cardiolipin + CMP (R02030, EC 2.7.8.41). Catalysed by cardiolipin synthase (CMP-forming): G7063_00825.
  Phosphatidylglycerol => Cardiolipin. 2 Phosphatidylglycerol <=> Cardiolipin + Glycerol (R07390, EC 2.7.8.-). Catalysed by cardiolipin synthase A/B: G7063_07770.

The pathway described above: Glycerophospholipid metabolism - Sanguibacter sp. HDW7
KEGG pathway sanw00564
Class: Metabolism > Lipid metabolism
